Galactose metabolism in Cronobacter sakazakii ATCC BAA-894

Class: Carbohydrate metabolism. Proteins placed by automatic annotation (unreviewed entries).

Member: UDP-glucose--hexose-1-phosphate uridylyltransferase (EC 2.7.7.12). Genes: ESA_02587 (A7MIY8)
  alpha-D-galactose 1-phosphate + UDP-alpha-D-glucose = alpha-D-glucose 1-phosphate + UDP-alpha-D-galactose [RHEA:13989]
Member: UDP-glucose 4-epimerase (EC 5.1.3.2). Genes: ESA_02586 (A7MIY7)
  UDP-alpha-D-glucose = UDP-alpha-D-galactose [RHEA:22168]
